Pathway: Inositol phosphate metabolism - Alysiella crassa
KEGG pathway acrs00562
Organism: Alysiella crassa (Prokaryotes > Bacteria > Betaproteobacteria > Alysiella)
Genes are placed on KEGG's reference pathway by orthology. The organism may not use every step.
Class: Metabolism > Carbohydrate metabolism

[Reactions]
  1D-myo-Inositol 3-phosphate => myo-Inositol. 1D-myo-Inositol 3-phosphate + H2O <=> myo-Inositol + Orthophosphate (R01187, EC 3.1.3.25). Catalysed by myo-inositol-1(or 4)-monophosphatase: LVJ80_07160, LVJ80_10285.
  Inositol 1-phosphate => myo-Inositol. Inositol 1-phosphate + H2O <=> myo-Inositol + Orthophosphate (R01185, EC 3.1.3.25). Catalysed by myo-inositol-1(or 4)-monophosphatase: LVJ80_07160, LVJ80_10285.
  myo-Inositol 4-phosphate => myo-Inositol. myo-Inositol 4-phosphate + H2O <=> myo-Inositol + Orthophosphate (R01186, EC 3.1.3.25). Catalysed by myo-inositol-1(or 4)-monophosphatase: LVJ80_07160, LVJ80_10285.
